# Nucleotide metabolism > deoxynucleotides > biosynthesis > ribonucleoside-diphosphate reductase heterodimer > large subunit

Organism: Physcomitrium patens
Source: MapMan bin assignment (PLAZA 5.0)

Genes assigned to this bin (2):
- LOC112282398 (ribonucleoside-diphosphate reductase large subunit)
- LOC112283617 (ribonucleoside-diphosphate reductase large subunit)

Identifier: 6.3.1.1.1
Parent bin: Nucleotide metabolism > deoxynucleotides > biosynthesis > ribonucleoside-diphosphate reductase heterodimer
